# Protein biosynthesis > ribosome biogenesis > small ribosomal subunit (SSU) > SSU processome > pre-40S ribosomal subunit nuclear assembly > MPP10 module > assembly factor (Imp3)

Organism: Schrenkiella parvula
Source: MapMan bin assignment (PLAZA 5.0)

Genes assigned to this bin (1):
- Sp6g28370

Identifier: 17.1.3.2.1.1.1
Parent bin: Protein biosynthesis > ribosome biogenesis > small ribosomal subunit (SSU) > SSU processome > pre-40S ribosomal subunit nuclear assembly > MPP10 module
